Tyrosine, Tryptophan, and Phenylalanine Metabolism in Salipaludibacillus aurantiacus S9
Subsystem of EMBL GEMs Salipaludibacillus aurantiacus S9, a genome-scale metabolic model of Salipaludibacillus aurantiacus S9. It holds 20 reactions and 22 genes.
The model file names no subsystems; reactions are grouped by the subsystem or pathway that their identifiers have in BiGG, VMH, KEGG or MetaCyc, so a group may be only a fragment of its pathway.

reaction | equation | compartment | EC | gene rule | PMID
DDPA: 3-deoxy-D-arabino-heptulosonate 7-phosphate synthetase | D-Erythrose 4-phosphate + H2O + Phosphoenolpyruvate → 2-Dehydro-3-deoxy-D-arabino-heptonate 7-phosphate + Phosphate | cytosol | 2.5.1.54 | WP_093054956.1 | -
DHQS: 3-dehydroquinate synthase | 2-Dehydro-3-deoxy-D-arabino-heptonate 7-phosphate → 3-Dehydroquinate + Phosphate | cytosol | 4.2.3.4 | WP_093047127.1 | -
DHQTi: 3-dehydroquinate dehydratase, irreversible | 3-Dehydroquinate → 3-Dehydroshikimate + H2O | cytosol | 4.2.1.10 | WP_093047302.1 | -
SHK3Dr: Shikimate dehydrogenase | 3-Dehydroshikimate + H+ + NADPH ⇌ NADP+ + Shikimate | cytosol | 1.1.1.282 | WP_093047900.1 | -
SHKK: Shikimate kinase | ATP + Shikimate → ADP + H+ + Shikimate 5-phosphate | cytosol | 2.7.1.71 | WP_093047315.1 | -
PSCVT: 3-phosphoshikimate 1-carboxyvinyltransferase | Phosphoenolpyruvate + Shikimate 5-phosphate ⇌ 5-O-(1-Carboxyvinyl)-3-phosphoshikimate + Phosphate | cytosol | 2.5.1.19 | WP_093047118.1 | -
CHORS: Chorismate synthase | 5-O-(1-Carboxyvinyl)-3-phosphoshikimate → Chorismate + Phosphate | cytosol | 4.2.3.5 | WP_093047128.1 | -
ANS: Anthranilate synthase | Chorismate + L-Glutamine → Anthranilate + L-Glutamate + H+ + Pyruvate | cytosol | 4.1.3.27 | WP_093049194.1 or (WP_093047125.1 and WP_093055866.1) | -
ANPRT: Anthranilate phosphoribosyltransferase | Anthranilate + 5-Phospho-alpha-D-ribose 1-diphosphate → Diphosphate + N-(5-Phospho-D-ribosyl)anthranilate | cytosol | 2.4.2.18 | WP_093047124.1 | -
PRAIi: Phosphoribosylanthranilate isomerase (irreversible) | N-(5-Phospho-D-ribosyl)anthranilate → 1-(2-Carboxyphenylamino)-1-deoxy-D-ribulose 5-phosphate | cytosol | 5.3.1.24 | - | -
IGPS: Indole-3-glycerol-phosphate synthase | 1-(2-Carboxyphenylamino)-1-deoxy-D-ribulose 5-phosphate + H+ → C'-(3-Indolyl)-glycerol 3-phosphate + CO2 + H2O | cytosol | 4.1.1.48 | WP_093047123.1 | -
TRPS1: Tryptophan synthase (indoleglycerol phosphate) | C'-(3-Indolyl)-glycerol 3-phosphate + L-Serine → Glyceraldehyde 3-phosphate + H2O + L-Tryptophan | cytosol | 4.2.1.20 | WP_093047121.1 and WP_093047122.1 | -
TRPAS2: Tryptophanase (L-tryptophan) | H2O + L-Tryptophan ⇌ Indole + Ammonium + Pyruvate | cytosol | 4.1.99.1 | WP_093048749.1 | -
TRPS2: Tryptophan synthase (indole) | Indole + L-Serine → H2O + L-Tryptophan | cytosol | 4.2.1.20 | WP_093047122.1 | -
PHETA1: Phenylalanine transaminase | 2-Oxoglutarate + L-Phenylalanine ⇌ L-Glutamate + Phenylpyruvate | cytosol | 2.6.1.9 | WP_093047120.1 or WP_093047507.1 or WP_093056065.1 | -
TYRTA: Tyrosine transaminase | 2-Oxoglutarate + L-Tyrosine ⇌ 3-(4-Hydroxyphenyl)pyruvate + L-Glutamate | cytosol | 2.6.1.1, 2.6.1.5, 2.6.1.57 | WP_093047120.1 or WP_093056065.1 | -
CHORM: Chorismate mutase | Chorismate → Prephenate | cytosol | 5.4.99.5 | WP_093047126.1 or WP_093048094.1 or WP_093054956.1 | -
PPND: Prephenate dehydrogenase | NAD+ + Prephenate → 3-(4-Hydroxyphenyl)pyruvate + CO2 + NADH | cytosol | 1.3.1.12 | WP_093047119.1 | -
PPNDH: Prephenate dehydratase | H+ + Prephenate → CO2 + H2O + Phenylpyruvate | cytosol | 4.2.1.91 | WP_093048092.1 | -
INDPYRD: Indole 3 pyruvate decarboxylase | H+ + Indolepyruvate ⇌ CO2 + Indole 3 acetaldehyde | cytosol | 4.1.1.74 | - | -